Organism: Candidatus Trichorickettsia mobilis, genome GCF_963422225.1 (Alphaproteobacteria); 6 of 9 orthologous groups of one pathway present.

- FolE, GTP cyclohydrolase I (COG0302; EC 3.5.4.16): R2I74_RS06770 (WP_316354758.1, 193 aa)
  GTP + H2O = 7,8-dihydroneopterin 3'-triphosphate + formate + H(+)
- FolB, Dihydroneopterin aldolase (COG1539; EC 4.1.2.25): R2I74_RS01855 (WP_316353442.1, 130 aa)
  7,8-dihydroneopterin = 6-hydroxymethyl-7,8-dihydropterin + glycolaldehyde
- FolK, 7,8-dihydro-6-hydroxymethylpterin-pyrophosphokinase (COG0801; EC 2.7.6.3): R2I74_RS01850 (WP_316353438.1, 440 aa)
  6-hydroxymethyl-7,8-dihydropterin + ATP = (7,8-dihydropterin-6-yl)methyl diphosphate + AMP + H(+)
- FolP, Dihydropteroate synthase (COG0294; EC 2.5.1.15): R2I74_RS01850 (WP_316353438.1, 440 aa)
  (7,8-dihydropterin-6-yl)methyl diphosphate + 4-aminobenzoate = 7,8-dihydropteroate + diphosphate
- FolC, Folylpolyglutamate synthase/Dihydrofolate synthase (COG0285; EC 6.3.2.12;EC 6.3.2.17): R2I74_RS00065 (WP_316352996.1, 432 aa)
  7,8-dihydropteroate + L-glutamate + ATP = 7,8-dihydrofolate + ADP + phosphate + H(+); (6S)-5,6,7,8-tetrahydrofolyl-(gamma-L-Glu)(n) + L-glutamate + ATP = (6S)-5,6,7,8-tetrahydrofolyl-(gamma-L-Glu)(n+1) + ADP + phosphate + H(+)
- FolA, Dihydrofolate reductase (COG0262; EC 1.5.1.3): R2I74_RS01845 (WP_316353434.1, 163 aa)
  (6S)-5,6,7,8-tetrahydrofolate + NADP(+) = 7,8-dihydrofolate + NADPH + H(+)
Not found in this genome: FolE2 (COG1469), NIF3 (COG0327), PhoA (COG1785)

Pathway or system: Folate biosynthesis.
